One subsystem of Pfuscoglaucum (Penicillium-GEMs), a genome-scale metabolic model of Penicillium fuscoglaucum: 5 reactions and 3 genes.
The model file names no subsystems; reactions are grouped by the subsystem or pathway that their identifiers have in BiGG, VMH, KEGG or MetaCyc, so a group may be only a fragment of its pathway.

- 3-oxo-(11Z)-eicos-11-enoyl-CoA + H+ + NADPH => NADP+ + 3R-hydroxy-(11Z)-eicos-11-enoyl-CoA in the CCO-CYTOSOL. no name ENZRXN-21769, encoded by PfusFM041S065-1g09302.
- NADPH + (2E,11Z)-icosa-2,11-dienoyl-CoA + H+ => NADP+ + (11Z)-icosenoyl-CoA in the CCO-CYTOSOL. no name ENZRXN-21771, encoded by PfusFM041S026-1g05135.
- malonyl-CoA + H+ + ricinoleoyl-CoA => 3-oxo-lesqueroloyl-CoA + CO2 + CoA in the CCO-CYTOSOL. 3-oxo-lesqueroloyl-CoA synthase, encoded by PfusFM041S002-2g00784.
- 3-oxo-lesqueroloyl-CoA + H+ + NADPH => 3R-hydroxy-lesqueroloyl-CoA + NADP+ in the CCO-CYTOSOL. 3-oxo-lesqueroloyl-CoA reductase, encoded by PfusFM041S065-1g09302.
- trans-lesqueroloyl-CoA + NADPH + H+ => lesqueroloyl-CoA + NADP+ in the CCO-CYTOSOL. trans-lesqueroloyl-CoA reductase, encoded by PfusFM041S026-1g05135.

Subsystem: hydroxylated fatty acid biosynthesis (plants)